Ergothioneine biosynthesis in Sphaerisporangium krabiense

Class: Amino-acid biosynthesis. Proteins placed by automatic annotation (unreviewed entries).

Member: glutamate--cysteine ligase (EC 6.3.2.2). Genes: egtA (BJ981_007463, A0A7W8ZCU3)
  L-cysteine + L-glutamate + ATP = gamma-L-glutamyl-L-cysteine + ADP + phosphate + H(+) [RHEA:13285]
Member: gamma-glutamyl hercynylcysteine S-oxide synthase (EC 1.14.99.50). Genes: egtB (BJ981_007464, A0A7W8ZDE7)
  gamma-L-glutamyl-L-cysteine + hercynine + O2 = gamma-L-glutamyl-hercynylcysteine S-oxide + H2O [RHEA:42672]
Member: gamma-glutamyl hercynylcysteine S-oxide hydrolase (EC 3.5.1.118). Genes: egtC (BJ981_007465, A0A7W8ZCU5)
  gamma-L-glutamyl-hercynylcysteine S-oxide + H2O = S-(hercyn-2-yl)-L-cysteine S-oxide + L-glutamate [RHEA:42684]
